Oxidative phosphorylation in Aureobasidium pullulans EXF-150

Class: Energy metabolism. Proteins placed by automatic annotation (unreviewed entries).

Other members. Genes: M438DRAFT_292868 (A0A074XLK1), M438DRAFT_344217 (A0A074XQ19), M438DRAFT_342870 (A0A074XQ73), M438DRAFT_401496 (A0A074Y5A4)
